One subsystem of EMBL GEMs Acidithiobacillus ferrivorans SS3, a genome-scale metabolic model of Acidithiobacillus ferrivorans SS3: 4 reactions and 3 genes.
The model file names no subsystems; reactions are grouped by the subsystem or pathway that their identifiers have in BiGG, VMH, KEGG or MetaCyc, so a group may be only a fragment of its pathway.

reaction | equation | compartment | EC | gene rule | PMID
Nicotinate-mononucleotide adenylyltransferase | ATP + Deamino-NAD+ + L-Glutamine + H2O → AMP + L-Glutamate + H+ + Nicotinamide adenine dinucleotide + Diphosphate | cytosol | 6.3.5.1 | WP_014028102.1 | -
Nicotinamide ribonucleotide phosphohydrolase | H2O + NMN → Phosphate + N Ribosylnicotinamide C11H15N2O5 | cytosol | 3.1.3.5 | WP_014028099.1 or WP_014029836.1 | -
Nicotinate D-ribonucleotide synthase (ATP) | ATP + Nicotinate D-ribonucleoside → ADP + H+ + Nicotinate D-ribonucleotide | cytosol | 2.7.1.173 | WP_014028099.1 or WP_014029836.1 | -
5'-nucleotidase | H2O + Nicotinate D-ribonucleotide → Phosphate + Nicotinate D-ribonucleoside | cytosol | 3.1.3.5 | - | -

Genes: WP_014028102.1, WP_014028099.1, WP_014029836.1

Subsystem: NAD Metabolism